Pathway: Riboflavin metabolism - Brucella ovis
KEGG pathway bov00740
Organism: Brucella ovis (Prokaryotes > Bacteria > Alphaproteobacteria > Brucella)
Genes are placed on KEGG's reference pathway by orthology. The organism may not use every step.
Class: Metabolism > Metabolism of cofactors and vitamins

Riboflavin biosynthesis, plants and bacteria, GTP => riboflavin/FMN/FAD (module M00125, partly present)
1. GTP => 2,5-Diamino-6-(5-phospho-D-ribosylamino)pyrimidin-4(3H)-one. GTP + 4 H2O <=> Formate + 2,5-Diamino-6-(5-phospho-D-ribosylamino)pyrimidin-4(3H)-one + 2 Orthophosphate (R00425, EC 3.5.4.25). Catalysed by 3,4-dihydroxy 2-butanone 4-phosphate synthase / GTP cyclohydrolase II: ribAB (BOV_0436).
2. 2,5-Diamino-6-(5-phospho-D-ribosylamino)pyrimidin-4(3H)-one => 5-Amino-6-(5'-phosphoribosylamino)uracil. 2,5-Diamino-6-(5-phospho-D-ribosylamino)pyrimidin-4(3H)-one + H2O <=> 5-Amino-6-(5'-phosphoribosylamino)uracil + Ammonia (R03459, EC 3.5.4.26). Catalysed by diaminohydroxyphosphoribosylaminopyrimidine deaminase / 5-amino-6-(5-phosphoribosylamino)uracil reductase: ribD (BOV_0760).
3. 5-Amino-6-(5'-phosphoribosylamino)uracil => 5-Amino-6-(5'-phospho-D-ribitylamino)uracil. 5-Amino-6-(5'-phospho-D-ribitylamino)uracil + NADP+ <=> 5-Amino-6-(5'-phosphoribosylamino)uracil + NADPH + H+ (R03458, EC 1.1.1.193). Catalysed by diaminohydroxyphosphoribosylaminopyrimidine deaminase / 5-amino-6-(5-phosphoribosylamino)uracil reductase: ribD.
4. 5-Amino-6-(5'-phospho-D-ribitylamino)uracil => 5-Amino-6-(1-D-ribitylamino)uracil. Reaction R07280. No gene is listed for this step.
5. New starting compound: D-Ribulose 5-phosphate => L-3,4-Dihydroxybutan-2-one 4-phosphate. D-Ribulose 5-phosphate <=> L-3,4-Dihydroxybutan-2-one 4-phosphate + Formate (R07281, EC 4.1.99.12). Catalysed by 3,4-dihydroxy 2-butanone 4-phosphate synthase / GTP cyclohydrolase II: ribAB.
6. 5-Amino-6-(1-D-ribitylamino)uracil + L-3,4-Dihydroxybutan-2-one 4-phosphate => 6,7-Dimethyl-8-(D-ribityl)lumazine. 5-Amino-6-(1-D-ribitylamino)uracil + L-3,4-Dihydroxybutan-2-one 4-phosphate <=> 6,7-Dimethyl-8-(D-ribityl)lumazine + 2 H2O + Orthophosphate (R04457, EC 2.5.1.78). Catalysed by 6,7-dimethyl-8-ribityllumazine synthase: ribH (BOV_0762), ribH-2 (BOV_A0649).
7. 6,7-Dimethyl-8-(D-ribityl)lumazine => Riboflavin. 2 6,7-Dimethyl-8-(D-ribityl)lumazine <=> Riboflavin + 5-Amino-6-(1-D-ribitylamino)uracil (R00066, EC 2.5.1.9). Catalysed by riboflavin synthase: ribE (BOV_0761).
8. Riboflavin => FMN. ATP + Riboflavin <=> ADP + FMN (R00549, EC 2.7.1.26). Catalysed by riboflavin kinase / FMN adenylyltransferase: ribF (BOV_A0180).
9. FMN => FAD. ATP + FMN <=> Diphosphate + FAD (R00161, EC 2.7.7.2). Catalysed by riboflavin kinase / FMN adenylyltransferase: ribF.

Further reactions
- Reduced FMN => Dimethylbenzimidazole. Reduced FMN + Oxygen <=> Dimethylbenzimidazole + D-Erythrose 4-phosphate + H2O (R09083, EC 1.13.11.79). Catalysed by 5,6-dimethylbenzimidazole synthase: BOV_A0993.
- Dimethylallyl phosphate + Reduced FMN => Prenylated FMNH2. Dimethylallyl phosphate + Reduced FMN <=> Prenylated FMNH2 + Orthophosphate (R11225, EC 2.5.1.129). Catalysed by flavin prenyltransferase: BOV_A0269.

Compounds on the reference map, across all species
FAD; GTP; FMN; D-Ribulose 5-phosphate; Dimethylallyl diphosphate; Riboflavin; Ribitol; Reduced riboflavin; 5-Amino-6-(5'-phosphoribosylamino)uracil; 2,5-Diamino-6-(5-phospho-D-ribosylamino)pyrimidin-4(3H)-one; FADH2; Prenol; Lumichrome; Reduced FMN; Dimethylbenzimidazole; 6,7-Dimethyl-8-(D-ribityl)lumazine; 5-Amino-6-(5'-phospho-D-ribitylamino)uracil; 5-Amino-6-(1-D-ribitylamino)uracil; 7-Hydroxy-6-methyl-8-ribityllumazine; L-3,4-Dihydroxybutan-2-one 4-phosphate; 2-Amino-5-formylamino-6-(5-phospho-D-ribosylamino)pyrimidin-4(3H)-one; 2,5-Diamino-6-(5-phospho-D-ribitylamino)pyrimidin-4(3H)-one; Dimethylallyl phosphate; Prenylated FMNH2

Related pathways
- Pentose phosphate pathway; Pentose and glucuronate interconversions; Purine metabolism; Porphyrin metabolism; Terpenoid backbone biosynthesis
